Peptidoglycan recycling in Planktothrix rubescens CCAP 1459/22

Class: Cell wall biogenesis. Proteins placed by automatic annotation (unreviewed entries).

Member: anhydro-N-acetylmuramic acid kinase (EC 2.7.1.170). Genes: anmK (PLAN_30270, A0A6J7ZK16)
  1,6-anhydro-N-acetyl-beta-muramate + ATP + H2O = N-acetyl-D-muramate 6-phosphate + ADP + H(+) [RHEA:24952]
